EMBL GEMs Micromonospora avicenniae DSM 45758: Arginine and proline metabolism
Organism: Micromonospora avicenniae DSM 45758
27 reactions and 29 genes.
The model file names no subsystems; reactions are grouped by the subsystem or pathway that their identifiers have in BiGG, VMH, KEGG or MetaCyc, so a group may be only a fragment of its pathway.

1. Acetylornithine deacetylase, EC 3.5.1.16
   N2-Acetyl-L-ornithine + H2O → Acetate + Ornithine  (cytosol)
   Genes: WP_076473033.1

2. Ornithine carbamoyltransferase, EC 2.1.3.3
   Carbamoyl phosphate + Ornithine ⇌ L-Citrulline + H+ + Phosphate  (cytosol)
   Genes: WP_076472849.1

3. Argininosuccinate synthase, EC 6.3.4.5
   L-Aspartate + ATP + L-Citrulline → AMP + N(omega)-(L-Arginino)succinate + H+ + Diphosphate  (cytosol)
   Genes: WP_076472847.1

4. Argininosuccinate lyase, EC 4.3.2.1
   N(omega)-(L-Arginino)succinate ⇌ L-Arginine + Fumarate  (cytosol)
   Genes: WP_076472846.1

5. Ornithine cyclodeaminase, EC 4.3.1.12
   Ornithine → Ammonium + L-Proline  (cytosol)
   Genes: WP_076473677.1 or WP_076473836.1

6. Proline dehydrogenase, EC 1.5.99.8
   FAD + L-Proline → 1-Pyrroline-5-carboxylate + FADH2 + H+  (cytosol)
   Genes: WP_076466801.1 or WP_076466954.1 or WP_076471422.1

7. 1-pyrroline-5-carboxylate dehydrogenase, EC 1.5.1.12
   1-Pyrroline-5-carboxylate + 2 H2O + NAD+ → L-Glutamate + H+ + NADH  (cytosol)
   Genes: WP_076466954.1 or WP_076471422.1 or WP_076474190.1

8. N-acetylglutamate synthase, EC 2.3.1.1
   Acetyl-CoA + L-Glutamate → N-Acetyl-L-glutamate + CoA + H+  (cytosol)
   Genes: WP_076471278.1 or WP_076472852.1

9. Acetylglutamate kinase, EC 2.7.2.8
   N-Acetyl-L-glutamate + ATP → N-Acetyl-L-glutamyl 5-phosphate + ADP  (cytosol)
   Genes: WP_076472851.1

10. N-acetyl-g-glutamyl-phosphate reductase, EC 1.2.1.38
   N-Acetyl-L-glutamate 5-semialdehyde + NADP+ + Phosphate ⇌ N-Acetyl-L-glutamyl 5-phosphate + H+ + NADPH  (cytosol)
   Genes: WP_076472853.1

11. Acetylornithine transaminase, EC 2.6.1.11
   N2-Acetyl-L-ornithine + 2-Oxoglutarate ⇌ N-Acetyl-L-glutamate 5-semialdehyde + L-Glutamate  (cytosol)
   Genes: WP_076472850.1

12. N-acetylornithine deacetylase
   N-Acetyl-L-glutamate 5-semialdehyde + H2O → Acetate + L-Glutamate 5-semialdehyde  (cytosol)
   Genes: WP_076473033.1

13. L-glutamate 5-semialdehyde dehydratase (spontaneous)
   L-Glutamate 5-semialdehyde → 1-Pyrroline-5-carboxylate + H+ + H2O  (cytosol)
   Genes: none (spontaneous)

14. Pyrroline-5-carboxylate reductase, EC 1.5.1.2
   1-Pyrroline-5-carboxylate + 2 H+ + NADPH → NADP+ + L-Proline  (cytosol)
   Genes: WP_076467954.1

15. Pyrroline-5-carboxylate reductase(nadh), EC 1.5.99.8
   1-Pyrroline-5-carboxylate + 2 H+ + NADH → NAD+ + L-Proline  (cytosol)
   Genes: WP_076467954.1

16. Glutamate 5-kinase, EC 2.7.2.11
   ATP + L-Glutamate → ADP + L-Glutamate 5-phosphate  (cytosol)
   Genes: WP_076466719.1

17. Glutamate-5-semialdehyde dehydrogenase, EC 1.2.1.41
   L-Glutamate 5-phosphate + H+ + NADPH → L-Glutamate 5-semialdehyde + NADP+ + Phosphate  (cytosol)
   Genes: WP_076466720.1

18. Glutamate 5 semialdehyde dehydrogenase, EC 1.2.1.41
   L-Glutamate 5-phosphate + H+ + NADH → L-Glutamate 5-semialdehyde + NAD+ + Phosphate  (cytosol)
   Genes: WP_076466720.1

19. Ornithine transaminase, EC 2.6.1.13
   2-Oxoglutarate + Ornithine → L-Glutamate + L-Glutamate 5-semialdehyde  (cytosol)
   Genes: WP_076472266.1

20. Aminopeptidase (pro-gly)
   H2O + L-Prolinylglycine → Glycine + L-Proline  (cytosol)
   Genes: WP_076468055.1 or WP_076470645.1

21. Carbamoyl-phosphate synthase (glutamine-hydrolysing), EC 6.3.5.5
   2 ATP + L-Glutamine + H2O + Bicarbonate → 2 ADP + Carbamoyl phosphate + L-Glutamate + 2 H+ + Phosphate  (cytosol)
   Genes: WP_076472884.1

22. Putrescine Transaminase, EC 2.6.1.82
   2-Oxoglutarate + Putrescine → 4-Aminobutanal + L-Glutamate  (cytosol)

23. Aminobutyraldehyde dehydrogenase, EC 1.2.1.3
   4-Aminobutanal + H2O + NAD+ → 4-Aminobutanoate + 2 H+ + NADH  (cytosol)
   Genes: WP_076471097.1

24. 4-aminobutyrate transaminase, EC 2.6.1.19
   4-Aminobutanoate + 2-Oxoglutarate → L-Glutamate + Succinic semialdehyde  (cytosol)

25. Gamma-hydroxybutyrate dehydrogenase (NADH), EC 1.1.1.61
   H+ + NADH + Succinic semialdehyde ⇌ Gamma-hydroxybutyrate + NAD+  (cytosol)
   Genes: WP_076473160.1

26. Succinate-semialdehyde dehydrogenase (NAD), EC 1.2.1.24
   H2O + NAD+ + Succinic semialdehyde → 2 H+ + NADH + Succinate  (cytosol)
   Genes: WP_076471229.1 or WP_076473160.1 or (WP_076470172.1 and WP_076472320.1)

27. Succinate-semialdehyde dehydrogenase (NADP), EC 1.2.1.79
   H2O + NADP+ + Succinic semialdehyde → 2 H+ + NADPH + Succinate  (cytosol)
   Genes: WP_076469384.1 or WP_076470172.1 or WP_076470199.1 or WP_076471229.1 or WP_076472320.1 or (WP_076470172.1 and WP_076472320.1)

Genes: WP_076471097.1, WP_076472851.1, WP_076471278.1, WP_076472852.1, WP_076473033.1, WP_076472850.1, WP_076472853.1, WP_076468055.1, WP_076470645.1, WP_076472846.1, WP_076472847.1, WP_076472884.1, WP_076466720.1, WP_076473160.1, WP_076466719.1, WP_076472849.1, WP_076473677.1, WP_076473836.1, WP_076472266.1, WP_076466954.1, WP_076471422.1, WP_076474190.1, WP_076467954.1, WP_076466801.1, WP_076471229.1, WP_076470172.1, WP_076472320.1, WP_076469384.1, WP_076470199.1